D-ribose degradation in Jeotgalibacillus soli

Class: Carbohydrate metabolism. Proteins placed by automatic annotation (unreviewed entries).

Sub-pathway: D-ribose 5-phosphate from beta-D-ribopyranose
Step 1 of 2: D-ribose pyranase (EC 5.4.99.62). Genes: rbsD (KP78_10270, A0A0C2S6B8)
  beta-D-ribopyranose = beta-D-ribofuranose [RHEA:25432]
Step 2 of 2: ribokinase (EC 2.7.1.15). Genes: rbsK (KP78_10260, A0A0C2W059)
  D-ribose + ATP = D-ribose 5-phosphate + ADP + H(+) [RHEA:13697]
